Organism: Thiorhodovibrio frisius. Proteins placed by automatic annotation (unreviewed entries).

Sub-pathway: pyridoxine 5'-phosphate from D-erythrose 4-phosphate
Step 3 of 5: phosphoserine transaminase (EC 2.6.1.52). Genes: serC (Thi970DRAFT_04865, H8Z8E3)
  O-phospho-L-serine + 2-oxoglutarate = 3-phosphooxypyruvate + L-glutamate [RHEA:14329]
  4-(phosphooxy)-L-threonine + 2-oxoglutarate = (R)-3-hydroxy-2-oxo-4-phosphooxybutanoate + L-glutamate [RHEA:16573]
Step 4 of 5: 4-hydroxythreonine-4-phosphate dehydrogenase (EC 1.1.1.262). Genes: pdxA (Thi970DRAFT_04546, H8Z7E7)
  4-(phosphooxy)-L-threonine + NAD(+) = 3-amino-2-oxopropyl phosphate + CO2 + NADH [RHEA:32275]
Step 5 of 5: pyridoxine 5'-phosphate synthase (EC 2.6.99.2). Genes: pdxJ (Thi970DRAFT_02910, H8Z270)
  3-amino-2-oxopropyl phosphate + 1-deoxy-D-xylulose 5-phosphate = pyridoxine 5'-phosphate + phosphate + 2 H2O + H(+) [RHEA:15265]

Pathway: pyridoxine 5'-phosphate biosynthesis (cofactor biosynthesis) in Thiorhodovibrio frisius.
